EMBL GEMs Aquimarina agarilytica ZC1: Pyruvate metabolism
Organism: Aquimarina agarilytica ZC1
8 reactions and 6 genes.
The model file names no subsystems; reactions are grouped by the subsystem or pathway that their identifiers have in BiGG, VMH, KEGG or MetaCyc, so a group may be only a fragment of its pathway.

1. Acetate kinase, EC 2.7.2.15
   Acetate + ATP <=> Acetyl phosphate + ADP  (cytosol)
   Genes: WP_010181311.1

2. Phosphotransacetylase, EC 2.3.1.8
   Acetyl-CoA + Phosphate <=> Acetyl phosphate + CoA  (cytosol)
   Genes: WP_010181310.1

3. Acetyl-CoA synthetase, EC 6.2.1.1
   Acetate + ATP + CoA => Acetyl-CoA + AMP + Diphosphate  (cytosol)
   Genes: WP_010182874.1

4. Alcohol dehydrogenase (ethanol), EC 1.1.1.71
   Ethanol + NAD+ <=> Acetaldehyde + H+ + NADH  (cytosol)
   Genes: WP_010177739.1

5. Aldose reductase (acetol)
   Acetol + H+ + NADPH => (S)-Propane-1,2-diol + NADP+  (cytosol)

6. Lactate racemase, EC 5.1.2.1
   L-Lactate <=> D-Lactate  (cytosol)

7. D-Lactaldehyde NAD+ oxidoreductase (glutathione-formylating)
   Reduced glutathione + D-Lactaldehyde + NAD+ <=> H+ + (R)-S-Lactoylglutathione + NADH  (cytosol)
   Genes: WP_010177739.1

8. Sodium transport out via ABC system, EC 3.6.3.15, 3.6.3.7
   ATP [cytosol] + H2O [cytosol] + Sodium [cytosol] => ADP [cytosol] + H+ [cytosol] + Phosphate [cytosol] + Sodium [extracellular space]
   Genes: WP_010178937.1 and WP_010178938.1